Organism: Eimeria tenella. Proteins placed by automatic annotation (unreviewed entries).

Other members. Genes: ETH_00018845 (U6L217)

Pathway: 5-methoxycarbonylmethyl-2-thiouridine-tRNA biosynthesis (trna modification) in Eimeria tenella.
